AGORA2 Aggregatibacter segnis 933 AAPH 107 59761 2565235, a genome-scale metabolic model of Aggregatibacter segnis 933 AAPH 107 59761 2565235: subsystems with one or two reactions

Pentose and glucuronate interconversions
- D-ribulose 5-phosphate(2-) ⇌ D-Arabinose 5-phosphate in the cytosol. arabinose-5-phosphate isomerase (EC 5.3.1.13), encoded by ADC59_RS05660.

Fatty acid oxidation
- acyl carrier protein + Acetyl-CoA ⇌ Acetyl-ACP + Coenzyme A in the cytosol. Acetyl Coenzyme A Acp Transacylase (EC 2.3.1.38), encoded by unknown gene and ADC59_RS03440.
- acyl carrier protein + Malonyl-CoA ⇌ Coenzyme A + Malonyl-[acyl-carrier protein] in the cytosol. Malonyl Coenzyme A-Acp Transacylase (EC 2.3.1.85), encoded by ADC59_RS03435.

Nucleotide sugar metabolism
- dTTP + D-Glucose 1-phosphate + proton → dTDP-glucose(2-) + Diphosphate in the cytosol. Glucose-1-Phosphate Thymidylyltransferase (EC 2.7.7.24), no gene assigned.
- dTDP-glucose(2-) → dTDP-4-dehydro-6-deoxy-alpha-D-glucose(2-) + Water in the cytosol. DTDPglucose 4, 6-Dehydratase (EC 4.2.1.46), encoded by ADC59_RS09025.

Urea cycle
- L-Glutamate 5-semialdehyde → 1-Pyrroline-5-carboxylate + Water + proton in the cytosol. L-Glutamate 5-Semialdehyde Dehydratase (Spontaneous), no gene assigned.
- Carbamoyl phosphate + Ornithine ⇌ L-citrulline + proton + hydrogenphosphate in the cytosol. ornithine carbamoyltransferase (EC 2.1.3.3), encoded by ADC59_RS04480.

tRNA Charging
- L-Glutamyl-tRNA(Glu) + proton + Nicotinamide adenine dinucleotide phosphate - reduced → L-Glutamate 1-semialdehyde + Nicotinamide adenine dinucleotide phosphate + tRNA (Glu) in the cytosol. glutamyl-tRNA reductase (EC 1.2.1.70), encoded by ADC59_RS02755.
- ATP + L-glutamate + tRNA (Glu) → AMP + L-Glutamyl-tRNA(Glu) + Diphosphate in the cytosol. Glutamyl-tRNA synthetase (EC 6.1.1.17), encoded by ADC59_RS06805.

Miscellaneous
- Carbon dioxide + Water ⇌ proton + Bicarbonate in the cytosol. Carboxylic Acid Dissociation (EC 4.2.1.1), encoded by ADC59_RS08730.

Histidine metabolism
- 2-Oxoglutarate + L-Histidinol phosphate ⇌ L-glutamate + 3-(Imidazol-4-yl)-2-oxopropyl phosphate in the cytosol. Histidinol-phosphate aminotransferase (EC 2.6.1.9), encoded by unknown gene and ADC59_RS04765.
- Water + imidazole-4-acetaldehyde + Nicotinamide adenine dinucleotide → 2 proton + imidazol-4-ylacetate + Nicotinamide adenine dinucleotide - reduced in the cytosol. Imidazole Acetaldeyde Dehydrogenase (EC 1.2.1.3), encoded by ADC59_RS05830.

Nitrogen metabolism
- Menaquinol 8 [cytosol] + 2 Nitric oxide [periplasm] ⇌ Water [periplasm] + Menaquinone 8 [cytosol] + Nitrous oxide [periplasm]. Nitrous-oxide:(acceptor) oxidoreductase (NO-forming), periplasmatic, no gene assigned.

Unassigned
- proton + Oxaloacetate → Carbon dioxide + Pyruvate in the cytosol. Oxaloacetate Decarboxylase (EC 1.1.1.38, 1.1.1.40, 4.1.1.-, 4.1.1.3), encoded by ADC59_RS05735 or ADC59_RS05740 or ADC59_RS05745.

Oxidative phosphorylation
- Water + Diphosphate → proton + 2 hydrogenphosphate in the cytosol. Inorganic Diphosphatase (EC 3.6.1.1), encoded by ADC59_RS03685.

Others
- Nicotinamide adenine dinucleotide phosphate + Protein dithiol ⇌ proton + Nicotinamide adenine dinucleotide phosphate - reduced + Protein disulfide in the cytosol. NADPH protein-disulfide oxidoreductase, encoded by ADC59_RS00765.
- Water + Peptide-L-methionine + Oxidized thioredoxin ⇌ Peptide-L-methionine (R)-S-oxide + Reduced thioredoxin in the cytosol. Peptide-methionine thioredoxin-disulfide S-oxidoreductase, encoded by ADC59_RS08735.

Lipoate metabolism
- ATP + Lipoate ⇌ lipoyl-AMP(1-) + Diphosphate in the cytosol. RE1944 (EC 2.3.1.65), encoded by ADC59_RS01510.

Selenoamino acid metabolism
- ATP + Water + Selenide → AMP + hydrogenphosphate + Selenophosphate in the cytosol. Selenophosphate Synthase (EC 2.7.9.3), encoded by ADC59_RS06350.

Drug metabolism
- 2 proton [periplasm] + Nicotinamide adenine dinucleotide - reduced [cytosol] + Nicotinamide adenine dinucleotide phosphate [cytosol] → 2 proton [cytosol] + Nicotinamide adenine dinucleotide [cytosol] + Nicotinamide adenine dinucleotide phosphate - reduced [cytosol]. NAD(P) transhydrogenase, periplasmatic (EC 1.6.1.1), no gene assigned.

Sulfur metabolism
- hydrogen cyanide + thiosulfate(2-) ⇌ proton + Sulfite + thiocyanate in the cytosol. Thiosulfate Sulfurtransferase (EC 2.8.1.1), encoded by ADC59_RS01690.
- proton + Nicotinamide adenine dinucleotide phosphate - reduced + Oxidized thioredoxin ⇌ Nicotinamide adenine dinucleotide phosphate + Reduced thioredoxin in the cytosol. Thioredoxin reductase (EC 1.8.1.9), encoded by ADC59_RS04605.